# RNA processing > pre-RNA splicing > U2-type-intron-specific major spliceosome > U5 small nuclear ribonucleoprotein particle (snRNP) > protein factor (PRPF8/SUS2)

Organism: Chenopodium quinoa
Source: MapMan bin assignment (MapMan store resource 546)

Genes assigned to this bin (2):
- aur62011512-ra
- aur62016331-ra

Identifier: 16.1.1.4.4
Parent bin: RNA processing > pre-RNA splicing > U2-type-intron-specific major spliceosome > U5 small nuclear ribonucleoprotein particle (snRNP)
